Inorganic nutrients metabolism

Organism: Capsella rubella
Source: Plant Reactome R-CRU-5368291; GO: metabolic process (GO:0008152)

Inferred computationally, by protein orthology, from the curated rice pathway; names of forms and residue numbers follow that pathway's proteins.

Parent pathway: Metabolism and regulation
Sub-pathways:
- Ammonia assimilation cycle
- Cyanate degradation
- Nitrate assimilation
- Sulfate activation for sulfonation
- Response to iron deficiency

Members (sub-pathways included) (51): Carubv10000026m, Carubv10000403m, Carubv10001006m, Carubv10001138m, Carubv10001277m, Carubv10001757m, Carubv10002619m, Carubv10003563m, Carubv10004761m, Carubv10004865m, Carubv10005130m, Carubv10005191m, Carubv10005342m, Carubv10007164m, Carubv10008249m, Carubv10008854m, Carubv10009002m, Carubv10009376m, Carubv10009542m, Carubv10009752m, Carubv10010121m, Carubv10012300m, Carubv10012428m, Carubv10012540m, Carubv10013627m, Carubv10013777m, Carubv10014064m, Carubv10014147m, Carubv10014785m, Carubv10015186m, Carubv10017130m, Carubv10017198m, Carubv10017694m, Carubv10019572m, Carubv10019732m, Carubv10020543m, Carubv10020737m, Carubv10021908m, Carubv10022181m, Carubv10022362m, Carubv10022503m, Carubv10023387m, Carubv10023883m, Carubv10025062m, Carubv10025180m, Carubv10025734m, Carubv10026314m, Carubv10027563m, Carubv10027623m, Carubv10027638m, Carubv10028462m